Butanoate metabolism in Heliorestis convoluta

Class: Lipid metabolism. Proteins placed by automatic annotation (unreviewed entries).

Member. Genes: FTV88_0224 (A0A5Q2MYD4)
  butanoate + acetyl-CoA = butanoyl-CoA + acetate [RHEA:30071]
